Biotin biosynthesis in Polyangium spumosum

Class: Cofactor biosynthesis. Proteins placed by automatic annotation (unreviewed entries).

Sub-pathway: 7,8-diaminononanoate from 8-amino-7-oxononanoate (SAM route)
Step 1 of 1: adenosylmethionine--8-amino-7-oxononanoate transaminase (EC 2.6.1.62). Genes: bioA (GF068_18755, A0A6N7PYZ5)
  (8S)-8-amino-7-oxononanoate + S-adenosyl-L-methionine = S-adenosyl-4-methylsulfanyl-2-oxobutanoate + (7R,8S)-7,8-diammoniononanoate [RHEA:16861]

Sub-pathway: biotin from 7,8-diaminononanoate
Step 1 of 2: dethiobiotin synthase (EC 6.3.3.3). Genes: bioD (GF068_22005, A0A6N7PVV0)
  (7R,8S)-7,8-diammoniononanoate + CO2 + ATP = (4R,5S)-dethiobiotin + ADP + phosphate + 3 H(+) [RHEA:15805]
Step 2 of 2: biotin synthase (EC 2.8.1.6). Genes: bioB (GF068_16025, A0A6N7PNB7)
  (4R,5S)-dethiobiotin + (sulfur carrier)-SH + 2 reduced [2Fe-2S]-[ferredoxin] + 2 S-adenosyl-L-methionine = (sulfur carrier)-H + biotin + 2 5'-deoxyadenosine + 2 L-methionine + 2 oxidized [2Fe-2S]-[ferredoxin] [RHEA:22060]
